Pathway: Monobactam biosynthesis - Candidatus Nitrosotenuis chungbukensis
KEGG pathway nck00261
Organism: Candidatus Nitrosotenuis chungbukensis (Prokaryotes > Archaea > Nitrososphaerota > Nitrosotenuis)
Projected from a reference pathway through KEGG orthologs, so not all of it need apply to this organism.
Class: Metabolism > Biosynthesis of other secondary metabolites

[Reactions]
  L-Aspartate => 4-Phospho-L-aspartate. ATP + L-Aspartate <=> ADP + 4-Phospho-L-aspartate (R00480, EC 2.7.2.4). Catalysed by aspartate kinase: QVH35_03575.
  Sulfate => Adenylyl sulfate. ATP + Sulfate <=> Diphosphate + Adenylyl sulfate (R00529, EC 2.7.7.4). Catalysed by sulfate adenylyltransferase: sat (QVH35_02965).
